UDP-α-D-glucose biosynthesis I

Organism: Chromochloris zofingiensis
Source: CzofingiensisCyc enzyme list, placed on PMN pathways by enzyme name (computationally predicted pathway/genome database)

Identifier: PWY-7343
Synonyms: UDP-D-glucose biosynthesis
Pathway class: UDP-sugar Biosynthesis
Part of: sucrose biosynthesis I (from photosynthesis)
Evidence in the reference record: experimental

Summary (from the reference record of this pathway):
D-glucose is an extremely abundant monosaccharide that is used as an energy source in most organisms, from bacteria to humans. In humans D-glucose is the key source of energy, through aerobic respiration, but other organisms can also metabolize glucose by anaerobic respiration and fermentation. D-Glucose is also used as a precursor for the synthesis of several important substances, such as cellulose and chitin. Many organisms store glucose as an energy and carbon reserve in the form of polymers such as starch and glycogen. In addition, D-glucose is often added onto certain proteins and lipids through glycosylation, which is often critical for their functioning. The form of D-glucose used in biosynthesis is the activated sugar-nucleotide form, and usually the UDP-derived form UDP-α-D-glucose. This common activated form of glucose participates in a variety of enzymatic reactions in the cell, including the synthesis of many polysaccharaides (such as glycogen, starch, laminarin and cellulose), disaccharides (such as sucrose and α,α-trehalose) and a very large number of β-glucosides. It is also the starting molecule for the synthesis of many modified sugars that participate in the synthesis of surface polysaccharides such as the O-antigens of Gram-negative bacteria and the S-layer of Gram-positive bacteria (see superpathway of UDP-glucose-derived O-antigen building blocks biosynthesis). UDP-α-D-glucose can be converted by the enzyme EC 5.1.3.2, UDP-glucose 4-epimerase into UDP-α-D-galactose, which is a precursor for many polysaccharides on its own. It has been suggested that UDP-D-glucose can also act as an extracellular signaling molecule [PMID 12695547].

Steps:
1. D-glucopyranose 6-phosphate <=> α-D-glucopyranose 1-phosphate (EC 5.4.2.2; PHOSPHOGLUCMUT-RXN)
   enzyme: phosphoglucomutase, encoded by Cz04g03150, Cz14g09010, Cz15g21100
2. α-D-glucopyranose 1-phosphate + UTP + H+ <=> UDP-α-D-glucose + diphosphate (EC 2.7.7.64, 2.7.7.9; GLUC1PURIDYLTRANS-RXN)
   no enzyme is linked to this step in the database

Genes (3): Cz04g03150, Cz14g09010, Cz15g21100
